AGORA2 Sutterella wadsworthensis ERR1203961: Arginine and proline metabolism
Organism: Sutterella wadsworthensis ERR1203961
11 reactions and 11 genes.

- 5-Deoxyadenosine + Water → 5-deoxyribose + Adenine in the cytosol. 5-deoxyadenosine nuclosidase, no gene assigned.
- N-acetyl-L-glutamate(2-) + ATP → N-acetyl-L-gamma-glutamyl phosphate(3-) + ADP in the cytosol. acetylglutamate kinase (EC 2.7.2.8), encoded by ERR1203961.contigs.RAST.CDS.1356. MetaNetX MNXR382.
- N(2)-acetyl-L-ornithine + 2-Oxoglutarate ⇌ 2-acetamido-5-oxopentanoate + L-glutamate in the cytosol. acetylornithine transaminase (EC 2.6.1.11), encoded by ERR1203961.contigs.RAST.CDS.1352. MetaNetX MNXR30610.
- ATP + L-glutamate → ADP + L-Glutamate 5-phosphate in the cytosol. glutamate 5-kinase (EC 2.7.2.11), encoded by ERR1203961.contigs.RAST.CDS.501. MetaNetX MNXR32778.
- L-Glutamate 5-phosphate + proton + Nicotinamide adenine dinucleotide phosphate - reduced ⇌ L-Glutamate 5-semialdehyde + Nicotinamide adenine dinucleotide phosphate + hydrogenphosphate in the cytosol. Glutamate-5-semialdehyde dehydrogenase, reversible (EC 1.2.1.41), encoded by ERR1203961.contigs.RAST.CDS.774. MetaNetX MNXR2454.
- ATP + Carbon dioxide + Ammonium ⇌ ADP + Carbamoyl phosphate + 2 proton in the cytosol. Carbamate kinase (EC 2.7.2.2), encoded by ERR1203961.contigs.RAST.CDS.1941. MetaNetX MNXR81878.
- 2-Oxoglutarate + erythro-4-hydroxy-L-glutamate(1-) → 4-hydroxy-2-oxoglutarate(2-) + L-glutamate in the cytosol. L-Erythro-4-Hydroxyglutamate:2-Oxoglutarate Aminotransferase (EC 2.6.1.1), encoded by ERR1203961.contigs.RAST.CDS.1378 or ERR1203961.contigs.RAST.CDS.1301 or ERR1203961.contigs.RAST.CDS.2508. MetaNetX MNXR33771.
- 5-Methylthioadenosine + hydrogenphosphate → 5-Methylthio-5-deoxy-D-ribose 1-phosphate + Adenine in the cytosol. 5-Methylthioadenosine Phosphorylase (EC 2.4.2.28), encoded by ERR1203961.contigs.RAST.CDS.971. Rhea 11855; KEGG R01402; MetaNetX MNXR101745.
- 5-Methylthio-5-deoxy-D-ribose 1-phosphate ⇌ 5-Methylthio-5-deoxy-D-ribulose 1-phosphate in the cytosol. 5-Methylthioribose-1-Phosphate Isomerase (EC 5.3.1.23), encoded by ERR1203961.contigs.RAST.CDS.2057. Rhea 19992; KEGG R04420; MetaNetX MNXR101759.
- Nicotinamide adenine dinucleotide phosphate + L-proline ⇌ 1-Pyrroline-5-carboxylate + 2 proton + Nicotinamide adenine dinucleotide phosphate - reduced in the cytosol. L-ProlineNADP+ 5-oxidoreductase (EC 1.5.1.2), encoded by ERR1203961.contigs.RAST.CDS.787. MetaNetX MNXR7299.
- Nicotinamide adenine dinucleotide + L-proline → 1-Pyrroline-5-carboxylate + 2 proton + Nicotinamide adenine dinucleotide - reduced in the cytosol. L-ProlineNAD+ 5-Oxidoreductase (EC 1.5.1.2, 1.5.99.8), encoded by ERR1203961.contigs.RAST.CDS.787. Rhea 14108; KEGG R01248; MetaNetX MNXR102303.